Purine nucleoside salvage in Halobacterium bonnevillei

Class: Purine metabolism. Proteins placed by automatic annotation (unreviewed entries).

Member: purine-nucleoside phosphorylase (EC 2.4.2.1). Genes: mtnP (GRX66_05785, A0A6B0SEG1)
  a purine D-ribonucleoside + phosphate = a purine nucleobase + alpha-D-ribose 1-phosphate [RHEA:19805]
